Transport, periplasmatic in Paraprevotella clara YIT 11840 (part 3 of 3)
Subsystem of AGORA2 Paraprevotella clara YIT 11840, a genome-scale metabolic model of Paraprevotella clara YIT 11840, version 2.01. It holds 514 reactions.
Reactions are grouped by the subsystem they have in other AGORA2 strains.

343. Sodium diffusion extracellular to periplasm (NA1tex)
   Sodium [extracellular] ⇌ Sodium [periplasm]

344. Sodium Proton Antiporter (H:Na Is 1:1), periplasmatic (NAt3_1pp)
   H+ [periplasm] + Sodium [cytoplasm] ⇌ H+ [cytoplasm] + Sodium [periplasm]

345. Nicotinamide transport by proton symport reversible, periplasmatic (NCAMt2rpp)
   H+ [cytoplasm] + Nicotinamide [cytoplasm] ⇌ H+ [periplasm] + Nicotinamide [periplasm]

346. Nicotinamide diffusion extracellular to periplasm (NCAMtex)
   Nicotinamide [extracellular] ⇌ Nicotinamide [periplasm]

347. Nitrosochloramphenicol diffusion extracellular to periplasm (NCHLPHNCLtex)
   Nitrosochloramphenicol [extracellular] ⇌ Nitrosochloramphenicol [periplasm]

348. Nitrosochloramphenicol transport, reversible, hypothetical reaction, periplasmatic (tNCAPpp)
   Nitrosochloramphenicol [periplasm] ⇌ Nitrosochloramphenicol [cytoplasm]

349. Transport of Ammonium ion, periplasmatic (NH4tbpp)
   Ammonium [periplasm] ⇌ Ammonium [cytoplasm]

350. Ammonium diffusion extracellular to periplasm (NH4tex)
   Ammonium [extracellular] ⇌ Ammonium [periplasm]

351. Nisoldipine (M5) Glucuronide diffusion extracellular to periplasm (NSLDP_M5_GLCtex)
   Nisoldipine (M5) Glucuronide [extracellular] ⇌ Nisoldipine (M5) Glucuronide [periplasm]

352. Nisoldipine (M5) diffusion extracellular to periplasm (NSLDP_M5tex)
   Nisoldipine (M5) [extracellular] ⇌ Nisoldipine (M5) [periplasm]

353. Norverapamil Glucuronide diffusion extracellular to periplasm (NVERP_GLCtex)
   Norverapamil Glucuronide [extracellular] ⇌ Norverapamil Glucuronide [periplasm]

354. Norverapamil diffusion extracellular to periplasm (NVERPtex)
   Norverapamil [extracellular] ⇌ Norverapamil [periplasm]

355. Nitrazepam, Benzalin, Neozepam diffusion extracellular to periplasm (NZPtex)
   Nitrazepam, Benzalin, Neozepam [extracellular] ⇌ Nitrazepam, Benzalin, Neozepam [periplasm]

356. Nitrazepam transport, reversible, hypothetical reaction, periplasmatic (tNZPpp)
   Nitrazepam, Benzalin, Neozepam [periplasm] ⇌ Nitrazepam, Benzalin, Neozepam [cytoplasm]

357. N-Hydroxylated Phenacetin Glucuronide diffusion extracellular to periplasm (N_OH_PHTN_GLCtex)
   N-Hydroxylated Phenacetin Glucuronide [extracellular] ⇌ N-Hydroxylated Phenacetin Glucuronide [periplasm]

358. N-Hydroxylated Phenacetin diffusion extracellular to periplasm (N_OH_PHTNtex)
   N-Hydroxylated Phenacetin [extracellular] ⇌ N-Hydroxylated Phenacetin [periplasm]

359. O2 diffusion extracellular to periplasm (O2tex)
   O2 [extracellular] ⇌ O2 [periplasm]

360. O2 Transport (Diffusion), periplasmatic (O2tpp)
   O2 [periplasm] ⇌ O2 [cytoplasm]

361. octadecanoate (n-C18:0) diffusion extracellular to periplasm (OCDCAtex)
   octadecanoate (n-C18:0) [extracellular] ⇌ octadecanoate (n-C18:0) [periplasm]

362. Octadecanoate transport via proton symport, periplasmatic (OCDCAt2pp)
   H+ [periplasm] + octadecanoate (n-C18:0) [periplasm] → H+ [cytoplasm] + octadecanoate (n-C18:0) [cytoplasm]

363. O-Desmethylepigalantamine Glucuronide diffusion extracellular to periplasm (ODSM_EGLTMN_GLCtex)
   O-Desmethylepigalantamine Glucuronide [extracellular] ⇌ O-Desmethylepigalantamine Glucuronide [periplasm]

364. O-Desmethylepigalantamine diffusion extracellular to periplasm (ODSM_EGLTMNtex)
   O-Desmethylepigalantamine [extracellular] ⇌ O-Desmethylepigalantamine [periplasm]

365. O-Desmethylgalantamine Glucuronide diffusion extracellular to periplasm (ODSM_GLTMN_GLCtex)
   O-Desmethylgalantamine Glucuronide [extracellular] ⇌ O-Desmethylgalantamine Glucuronide [periplasm]

366. O-Desmethylgalantamine diffusion extracellular to periplasm (ODSM_GLTMNtex)
   O-Desmethylgalantamine [extracellular] ⇌ O-Desmethylgalantamine [periplasm]

367. Etravarine Monohydroxylated Glucuronide (M7) diffusion extracellular to periplasm (OH_ETR_GLCtex)
   Etravarine Monohydroxylated Glucuronide (M7) [extracellular] ⇌ Etravarine Monohydroxylated Glucuronide (M7) [periplasm]

368. Etravarine Monohydroxylated (M1, M2, M3) diffusion extracellular to periplasm (OH_ETRtex)
   Etravarine Monohydroxylated (M1, M2, M3) [extracellular] ⇌ Etravarine Monohydroxylated (M1, M2, M3) [periplasm]

369. Phenobarbital O-Glucuronide diffusion extracellular to periplasm (OH_PBL_GLCtex)
   Phenobarbital O-Glucuronide [extracellular] ⇌ Phenobarbital O-Glucuronide [periplasm]

370. P-Hydroxyphenobarbital diffusion extracellular to periplasm (OH_PBLtex)
   P-Hydroxyphenobarbital [extracellular] ⇌ P-Hydroxyphenobarbital [periplasm]

371. Lead diffusion extracellular to periplasm (PBtex)
   Lead [extracellular] ⇌ Lead [periplasm]

372. Lead (Pb+2) ABC transporter, periplasmatic (PBtpp)
   ATP [cytoplasm] + H2O [cytoplasm] + Lead [cytoplasm] → ADP [cytoplasm] + H+ [cytoplasm] + Lead [periplasm] + phosphate [cytoplasm]

373. p-Cresol diffusion extracellular to periplasm (PCRESOLtex)
   p-Cresol [extracellular] ⇌ p-Cresol [periplasm]

374. p-cresol transport via proton symport, periplasmatic (PCRESOLt2rpp)
   H+ [periplasm] + p-Cresol [periplasm] ⇌ H+ [cytoplasm] + p-Cresol [cytoplasm]

375. Protoheme diffusion extracellular to periplasm (PHEMEtex)
   Protoheme [extracellular] ⇌ Protoheme [periplasm]

376. Heme transport via ABC system, periplasmatic (HEMEtipp)
   ATP [cytoplasm] + H2O [cytoplasm] + Protoheme [periplasm] → ADP [cytoplasm] + H+ [cytoplasm] + Protoheme [cytoplasm] + phosphate [cytoplasm]

377. L-phenylalanine diffusion extracellular to periplasm (PHE_Ltex)
   L-phenylalanine [extracellular] ⇌ L-phenylalanine [periplasm]

378. 3-(3-Hydroxyphenyl)Propionate Glucuronide diffusion extracellular to periplasm (PHPPA_GLCtex)
   3-(3-Hydroxyphenyl)Propionate Glucuronide [extracellular] ⇌ 3-(3-Hydroxyphenyl)Propionate Glucuronide [periplasm]

379. p-hydroxyphenylpropionic acid diffusion extracellular to periplasm (PHPPAtex)
   p-hydroxyphenylpropionic acid [extracellular] ⇌ p-hydroxyphenylpropionic acid [periplasm]

380. Phenacetin Glucuronide diffusion extracellular to periplasm (PHTN_GLCtex)
   Phenacetin Glucuronide [extracellular] ⇌ Phenacetin Glucuronide [periplasm]

381. Pimelate diffusion extracellular to periplasm (PIMEtex)
   Pimelate [extracellular] ⇌ Pimelate [periplasm]

382. pimelate transport via diffusion, reversible, periplasmatic (PIMEtrpp)
   Pimelate [periplasm] ⇌ Pimelate [cytoplasm]

383. PIt6b irreversible, periplasmatic (PIt6bipp)
   H+ [periplasm] + phosphate [periplasm] → H+ [cytoplasm] + phosphate [cytoplasm]

384. PIt7ir, periplasmatic (PIt7irpp)
   3 Sodium [periplasm] + phosphate [periplasm] → 3 Sodium [cytoplasm] + phosphate [cytoplasm]

385. hydrogenphosphate diffusion extracellular to periplasm (PItex)
   phosphate [extracellular] ⇌ phosphate [periplasm]

386. Diphosphate export via proton symport, periplasmatic (PPIt2epp)
   H+ [cytoplasm] + Diphosphate [cytoplasm] → H+ [periplasm] + Diphosphate [periplasm]

387. Diphosphate diffusion extracellular to periplasm (PPItex)
   Diphosphate [extracellular] ⇌ Diphosphate [periplasm]

388. Probenecid Acyl Beta-D-Glucuronide diffusion extracellular to periplasm (PROB_GLCtex)
   Probenecid Acyl Beta-D-Glucuronide [extracellular] ⇌ Probenecid Acyl Beta-D-Glucuronide [periplasm]

389. Probenecid diffusion extracellular to periplasm (PROBtex)
   Probenecid [extracellular] ⇌ Probenecid [periplasm]

390. Prontosil Glucuronide diffusion extracellular to periplasm (PRONT_GLCtex)
   Prontosil Glucuronide [extracellular] ⇌ Prontosil Glucuronide [periplasm]

391. Prontosil diffusion extracellular to periplasm (PRONTtex)
   Prontosil [extracellular] ⇌ Prontosil [periplasm]

392. Propranolol Glucuronide diffusion extracellular to periplasm (PROPL_GLCtex)
   Propranolol Glucuronide [extracellular] ⇌ Propranolol Glucuronide [periplasm]

393. Propranolol diffusion extracellular to periplasm (PROPLtex)
   Propranolol [extracellular] ⇌ Propranolol [periplasm]

394. Paroxetine Mii Glucuronide diffusion extracellular to periplasm (PRX_MII_GLCtex)
   Paroxetine Mii Glucuronide [extracellular] ⇌ Paroxetine Mii Glucuronide [periplasm]

395. Paroxetine Mii diffusion extracellular to periplasm (PRX_MIItex)
   Paroxetine Mii [extracellular] ⇌ Paroxetine Mii [periplasm]

396. Paroxetine Mi Glucuronide diffusion extracellular to periplasm (PRX_MI_GLCtex)
   Paroxetine Mi Glucuronide [extracellular] ⇌ Paroxetine Mi Glucuronide [periplasm]

397. Paroxetine Mi diffusion extracellular to periplasm (PRX_MItex)
   Paroxetine Mi [extracellular] ⇌ Paroxetine Mi [periplasm]

398. pitavastatin-glucuronide diffusion extracellular to periplasm (PTVSTGLUCtex)
   pitavastatin-glucuronide [extracellular] ⇌ pitavastatin-glucuronide [periplasm]

399. pitavastatin diffusion extracellular to periplasm (PTVSTtex)
   pitavastatin [extracellular] ⇌ pitavastatin [periplasm]

400. pravastatin glucuronide diffusion extracellular to periplasm (PVSGLUCtex)
   pravastatin glucuronide [extracellular] ⇌ pravastatin glucuronide [periplasm]

401. pravastatin diffusion extracellular to periplasm (PVStex)
   pravastatin [extracellular] ⇌ pravastatin [periplasm]

402. Lactam N-Glucuronide Of R406 diffusion extracellular to periplasm (R406_GLCtex)
   Lactam N-Glucuronide Of R406 [extracellular] ⇌ Lactam N-Glucuronide Of R406 [periplasm]

403. R406 diffusion extracellular to periplasm (R406tex)
   R406 [extracellular] ⇌ R406 [periplasm]

404. Glucuronide R529 diffusion extracellular to periplasm (R529_GLCtex)
   Glucuronide R529 [extracellular] ⇌ Glucuronide R529 [periplasm]

405. R529 diffusion extracellular to periplasm (R529tex)
   R529 [extracellular] ⇌ R529 [periplasm]

406. R788 (Fostamatinib) diffusion extracellular to periplasm (R788tex)
   R788 (Fostamatinib) [extracellular] ⇌ R788 (Fostamatinib) [periplasm]

407. Raffinose diffusion extracellular to periplasm (RAFFINtex)
   Raffinose [extracellular] ⇌ Raffinose [periplasm]

408. raffinose transport via ABC system (import), periplasmatic (RAFFabcpp)
   ATP [cytoplasm] + H2O [cytoplasm] + Raffinose [periplasm] → ADP [cytoplasm] + H+ [cytoplasm] + phosphate [cytoplasm] + Raffinose [cytoplasm]

409. regorafenib-N-β-glucuronide diffusion extracellular to periplasm (REGFNB_GLCtex)
   regorafenib-N-β-glucuronide [extracellular] ⇌ regorafenib-N-β-glucuronide [periplasm]

410. Regorafenib diffusion extracellular to periplasm (REGFNBtex)
   Regorafenib [extracellular] ⇌ Regorafenib [periplasm]

411. Repaglinide Acyl-Beta-D-Glucuronide diffusion extracellular to periplasm (REP_GLCtex)
   Repaglinide Acyl-Beta-D-Glucuronide [extracellular] ⇌ Repaglinide Acyl-Beta-D-Glucuronide [periplasm]

412. Repaglinide diffusion extracellular to periplasm (REPtex)
   Repaglinide [extracellular] ⇌ Repaglinide [periplasm]

413. SKF 104557 Carbamyl Glucuronide diffusion extracellular to periplasm (RPN_104557_CB_GLCtex)
   SKF 104557 Carbamyl Glucuronide [extracellular] ⇌ SKF 104557 Carbamyl Glucuronide [periplasm]

414. SKF 104557  (N-Despropyl Ropinirole) diffusion extracellular to periplasm (RPN_104557tex)
   SKF 104557 (N-Despropyl Ropinirole) [extracellular] ⇌ SKF 104557 (N-Despropyl Ropinirole) [periplasm]

415. SKF 96990 Glucuronide diffusion extracellular to periplasm (RPN_96990_GLCtex)
   SKF 96990 Glucuronide [extracellular] ⇌ SKF 96990 Glucuronide [periplasm]

416. SKF 96990 diffusion extracellular to periplasm (RPN_96990tex)
   SKF 96990 [extracellular] ⇌ SKF 96990 [periplasm]

417. SKF 89124 Glucuronide diffusion extracellular to periplasm (RPN_OH_GLCtex)
   SKF 89124 Glucuronide [extracellular] ⇌ SKF 89124 Glucuronide [periplasm]

418. Hydroxy Ropinirole diffusion extracellular to periplasm (RPN_OHtex)
   Hydroxy Ropinirole [extracellular] ⇌ Hydroxy Ropinirole [periplasm]

419. rosuvastatin-glucuronide diffusion extracellular to periplasm (RSVGLUCtex)
   rosuvastatin-glucuronide [extracellular] ⇌ rosuvastatin-glucuronide [periplasm]

420. rosuvastatin diffusion extracellular to periplasm (RSVtex)
   rosuvastatin [extracellular] ⇌ rosuvastatin [periplasm]

421. Sb-611855 (Intermediate Of M3) diffusion extracellular to periplasm (SB_611855tex)
   Sb-611855 (Intermediate Of M3) [extracellular] ⇌ Sb-611855 (Intermediate Of M3) [periplasm]

422. Sb_Y (Intermediate Of M4) diffusion extracellular to periplasm (SB_Ytex)
   Sb_Y (Intermediate Of M4) [extracellular] ⇌ Sb_Y (Intermediate Of M4) [periplasm]

423. SCH 488128 diffusion extracellular to periplasm (SCH_488128tex)
   SCH 488128 [extracellular] ⇌ SCH 488128 [periplasm]

424. SCH 57871 Glucuronide diffusion extracellular to periplasm (SCH_57871_GLCtex)
   SCH 57871 Glucuronide [extracellular] ⇌ SCH 57871 Glucuronide [periplasm]

425. SCH 57871 diffusion extracellular to periplasm (SCH_57871tex)
   SCH 57871 [extracellular] ⇌ SCH 57871 [periplasm]

426. Nw 1689 Acyl Glucuronide diffusion extracellular to periplasm (SFND_1689_GLCtex)
   Nw 1689 Acyl Glucuronide [extracellular] ⇌ Nw 1689 Acyl Glucuronide [periplasm]

427. Nw 1689 (N-Dealkylated Safinamide) diffusion extracellular to periplasm (SFND_1689tex)
   Nw 1689 (N-Dealkylated Safinamide) [extracellular] ⇌ Nw 1689 (N-Dealkylated Safinamide) [periplasm]

428. Sulfathiazole Glucuronide diffusion extracellular to periplasm (SFTZ_GLCtex)
   Sulfathiazole Glucuronide [extracellular] ⇌ Sulfathiazole Glucuronide [periplasm]

429. Sulfathiazole diffusion extracellular to periplasm (SFTZtex)
   Sulfathiazole [extracellular] ⇌ Sulfathiazole [periplasm]

430. Siroheme diffusion extracellular to periplasm (SHEMEtex)
   Siroheme [extracellular] ⇌ Siroheme [periplasm]

431. Siroheme transport via ABC system, periplasmatic (SHEMEabcpp)
   ATP [cytoplasm] + H2O [cytoplasm] + Siroheme [periplasm] → ADP [cytoplasm] + H+ [cytoplasm] + phosphate [cytoplasm] + Siroheme [cytoplasm]

432. simvastatin-acyl-glucuronide diffusion extracellular to periplasm (SIMVGLUCtex)
   simvastatin-acyl-glucuronide [extracellular] ⇌ simvastatin-acyl-glucuronide [periplasm]

433. 2-Sulfamoylacetylphenol Glucuronide diffusion extracellular to periplasm (SMAP_GLCtex)
   2-Sulfamoylacetylphenol Glucuronide [extracellular] ⇌ 2-Sulfamoylacetylphenol Glucuronide [periplasm]

434. 2-Sulfamoylacetylphenol diffusion extracellular to periplasm (SMAPtex)
   2-Sulfamoylacetylphenol [extracellular] ⇌ 2-Sulfamoylacetylphenol [periplasm]

435. simvastatin dihydroxy acid form diffusion extracellular to periplasm (SMVACIDtex)
   simvastatin dihydroxy acid form [extracellular] ⇌ simvastatin dihydroxy acid form [periplasm]

436. SN38 glucuronide diffusion extracellular to periplasm (SN38Gtex)
   SN38 glucuronide [extracellular] ⇌ SN38 glucuronide [periplasm]

437. SN-38 diffusion extracellular to periplasm (SN38tex)
   SN-38 [extracellular] ⇌ SN-38 [periplasm]

438. sulfate diffusion extracellular to periplasm (SO4tex)
   sulfate [extracellular] ⇌ sulfate [periplasm]

439. sulfate transport in via proton symport, periplasmatic (SO4t2pp)
   H+ [periplasm] + sulfate [periplasm] ⇌ H+ [cytoplasm] + sulfate [cytoplasm]

440. Spermidine diffusion extracellular to periplasm (SPMDtex)
   Spermidine [extracellular] ⇌ Spermidine [periplasm]

441. spermidine transport via ABC system, periplasmatic (SPMDabcpp), EC 3.6.3.31
   ATP [cytoplasm] + H2O [cytoplasm] + Spermidine [periplasm] → ADP [cytoplasm] + H+ [cytoplasm] + phosphate [cytoplasm] + Spermidine [cytoplasm]

442. Sulfinpyrazone Glucuronide diffusion extracellular to periplasm (SPZ_GLCtex)
   Sulfinpyrazone Glucuronide [extracellular] ⇌ Sulfinpyrazone Glucuronide [periplasm]

443. Sulfinpyrazone Sulfone Glucuronide diffusion extracellular to periplasm (SPZ_SFN_GLCtex)
   Sulfinpyrazone Sulfone Glucuronide [extracellular] ⇌ Sulfinpyrazone Sulfone Glucuronide [periplasm]

444. Sulfinpyrazone Sulfone diffusion extracellular to periplasm (SPZ_SFNtex)
   Sulfinpyrazone Sulfone [extracellular] ⇌ Sulfinpyrazone Sulfone [periplasm]

445. Sulfinpyrazone diffusion extracellular to periplasm (SPZtex)
   Sulfinpyrazone [extracellular] ⇌ Sulfinpyrazone [periplasm]

446. Sorivudine diffusion extracellular to periplasm (SRVtex)
   Sorivudine [extracellular] ⇌ Sorivudine [periplasm]

447. Sorivudine transport in via proton symport, periplasmatic (SRVt2pp)
   H+ [periplasm] + Sorivudine [periplasm] → H+ [cytoplasm] + Sorivudine [cytoplasm]

448. Sitagliptin M3 (Ether Glucuronide Conjugate Of A Hydroxylated Derivative) diffusion extracellular to periplasm (STG_M3tex)
   Sitagliptin M3 (Ether Glucuronide Conjugate Of A Hydroxylated Derivative) [extracellular] ⇌ Sitagliptin M3 (Ether Glucuronide Conjugate Of A Hydroxylated Derivative) [periplasm]

449. Sitagliptin M4 (N-Carbomyl Glucuronide Conjugate) diffusion extracellular to periplasm (STG_M4tex)
   Sitagliptin M4 (N-Carbomyl Glucuronide Conjugate) [extracellular] ⇌ Sitagliptin M4 (N-Carbomyl Glucuronide Conjugate) [periplasm]

450. Sitagliptin diffusion extracellular to periplasm (STGtex)
   Sitagliptin [extracellular] ⇌ Sitagliptin [periplasm]

451. Stachyose diffusion extracellular to periplasm (STYStex)
   Stachyose [extracellular] ⇌ Stachyose [periplasm]

452. stachyose transport via ABC system (import), periplasmatic (STYSabcpp)
   ATP [cytoplasm] + H2O [cytoplasm] + Stachyose [periplasm] → ADP [cytoplasm] + H+ [cytoplasm] + phosphate [cytoplasm] + Stachyose [cytoplasm]

453. Succinate diffusion extracellular to periplasm (SUCCtex)
   Succinate [extracellular] ⇌ Succinate [periplasm]

454. succinate transport via proton symport, periplasmatic (SUCCt2rpp)
   H+ [periplasm] + Succinate [periplasm] ⇌ H+ [cytoplasm] + Succinate [cytoplasm]

455. S-4-Hydroxywarfarin Glucuronate diffusion extracellular to periplasm (S_4OH_WARF_GLCtex)
   S-4-Hydroxywarfarin Glucuronate [extracellular] ⇌ S-4-Hydroxywarfarin Glucuronate [periplasm]

456. S-4-Hydroxywarfarin diffusion extracellular to periplasm (S_4OH_WARFtex)
   S-4-Hydroxywarfarin [extracellular] ⇌ S-4-Hydroxywarfarin [periplasm]

457. S-6-Hydroxywarfarin Glucuronate diffusion extracellular to periplasm (S_6OH_WARF_GLCtex)
   S-6-Hydroxywarfarin Glucuronate [extracellular] ⇌ S-6-Hydroxywarfarin Glucuronate [periplasm]

458. S-6-Hydroxywarfarin diffusion extracellular to periplasm (S_6OH_WARFtex)
   S-6-Hydroxywarfarin [extracellular] ⇌ S-6-Hydroxywarfarin [periplasm]

459. N-(2-Methyl-3-Chlorophenyl)-Anthranilic Acid diffusion extracellular to periplasm (TATtex)
   N-(2-Methyl-3-Chlorophenyl)-Anthranilic Acid [extracellular] ⇌ N-(2-Methyl-3-Chlorophenyl)-Anthranilic Acid [periplasm]

460. Taurine diffusion extracellular to periplasm (TAURtex)
   Taurine [extracellular] ⇌ Taurine [periplasm]

461. Taurocholate diffusion extracellular to periplasm (TCHOLAtex)
   taurocholate [extracellular] ⇌ taurocholate [periplasm]

462. taurochenodeoxycholate diffusion extracellular to periplasm (TDCHOLAtex)
   taurochenodeoxycholate [extracellular] ⇌ taurochenodeoxycholate [periplasm]

463. Troglitazone Glucuronide diffusion extracellular to periplasm (TGZ_GLCtex)
   Troglitazone Glucuronide [extracellular] ⇌ Troglitazone Glucuronide [periplasm]

464. Troglitazone diffusion extracellular to periplasm (TGZtex)
   Troglitazone [extracellular] ⇌ Troglitazone [periplasm]

465. thiomethyl-sulphoxide-conjugate-acetaminophen diffusion extracellular to periplasm (THSACMPtex)
   thiomethyl-sulphoxide-conjugate-acetaminophen [extracellular] ⇌ thiomethyl-sulphoxide-conjugate-acetaminophen [periplasm]

466. Thymidine diffusion extracellular to periplasm (THYMDtex)
   Thymidine [extracellular] ⇌ Thymidine [periplasm]

467. Thymidine Transport in via Proton Symport Reversible, periplasmatic (THMDt2rpp)
   H+ [periplasm] + Thymidine [periplasm] ⇌ H+ [cytoplasm] + Thymidine [cytoplasm]

468. Tolfenamic Acid 1A diffusion extracellular to periplasm (TLF_A_1Atex)
   Tolfenamic Acid 1A [extracellular] ⇌ Tolfenamic Acid 1A [periplasm]

469. Tolfenamic Acid 1B diffusion extracellular to periplasm (TLF_A_1Btex)
   Tolfenamic Acid 1B [extracellular] ⇌ Tolfenamic Acid 1B [periplasm]

470. Tolfenamic Acid 1X diffusion extracellular to periplasm (TLF_A_1Xtex)
   Tolfenamic Acid 1X [extracellular] ⇌ Tolfenamic Acid 1X [periplasm]

471. Tolfenamic Acid 2A diffusion extracellular to periplasm (TLF_A_2Atex)
   Tolfenamic Acid 2A [extracellular] ⇌ Tolfenamic Acid 2A [periplasm]

472. Tolfenamic Acid 2 diffusion extracellular to periplasm (TLF_A_2tex)
   Tolfenamic Acid 2 [extracellular] ⇌ Tolfenamic Acid 2 [periplasm]

473. Tolfenamic Acid 3 diffusion extracellular to periplasm (TLF_A_3tex)
   Tolfenamic Acid 3 [extracellular] ⇌ Tolfenamic Acid 3 [periplasm]

474. Tolfenamic Acid 4 diffusion extracellular to periplasm (TLF_A_4tex)
   Tolfenamic Acid 4 [extracellular] ⇌ Tolfenamic Acid 4 [periplasm]

475. N-(2-Hydroxymethyl-3-Chlorophenyl)-Anthranilic Acid  diffusion extracellular to periplasm (TLF_A_M1tex)
   N-(2-Hydroxymethyl-3-Chlorophenyl)-Anthranilic Acid [extracellular] ⇌ N-(2-Hydroxymethyl-3-Chlorophenyl)-Anthranilic Acid [periplasm]

476. N-(2-Hydroxymethyl-3-Chloro-4-Hydroxyphenyl)-Anthranilic Acid  diffusion extracellular to periplasm (TLF_A_M2tex)
   N-(2-Hydroxymethyl-3-Chloro-4-Hydroxyphenyl)-Anthranilic Acid [extracellular] ⇌ N-(2-Hydroxymethyl-3-Chloro-4-Hydroxyphenyl)-Anthranilic Acid [periplasm]

477. N-(2-Formyl-3-Chlorophenyl) Anthranilic Acid  diffusion extracellular to periplasm (TLF_A_M3tex)
   N-(2-Formyl-3-Chlorophenyl) Anthranilic Acid [extracellular] ⇌ N-(2-Formyl-3-Chlorophenyl) Anthranilic Acid [periplasm]

478. Tolfenamic Acid M4A diffusion extracellular to periplasm (TLF_A_M4Atex)
   Tolfenamic Acid M4A [extracellular] ⇌ Tolfenamic Acid M4A [periplasm]

479. N-(2-Methyl-3- Chloro-4-Hydroxyphenyl)-Anthranilic Acid  diffusion extracellular to periplasm (TLF_A_M4tex)
   N-(2-Methyl-3- Chloro-4-Hydroxyphenyl)-Anthranilic Acid [extracellular] ⇌ N-(2-Methyl-3- Chloro-4-Hydroxyphenyl)-Anthranilic Acid [periplasm]

480. Tolfenamic Acid M5A diffusion extracellular to periplasm (TLF_A_M5Atex)
   Tolfenamic Acid M5A [extracellular] ⇌ Tolfenamic Acid M5A [periplasm]

481. Tolfenamic Acid M5B diffusion extracellular to periplasm (TLF_A_M5Btex)
   Tolfenamic Acid M5B [extracellular] ⇌ Tolfenamic Acid M5B [periplasm]

482. N-(2-Methyl-3-Chloro-5-Hydroxyphenyl)-Anthranilic Acid  diffusion extracellular to periplasm (TLF_A_M5tex)
   N-(2-Methyl-3-Chloro-5-Hydroxyphenyl)-Anthranilic Acid [extracellular] ⇌ N-(2-Methyl-3-Chloro-5-Hydroxyphenyl)-Anthranilic Acid [periplasm]

483. N-(2-Carboxy-3-Chlorophenyl)-Anthranilic Acid  diffusion extracellular to periplasm (TLF_A_M6tex)
   N-(2-Carboxy-3-Chlorophenyl)-Anthranilic Acid [extracellular] ⇌ N-(2-Carboxy-3-Chlorophenyl)-Anthranilic Acid [periplasm]

484. N-(2-Methyl-3-Chloro-4-Metoxyphenyl)-Anthranilic Acid  diffusion extracellular to periplasm (TLF_A_M9tex)
   N-(2-Methyl-3-Chloro-4-Metoxyphenyl)-Anthranilic Acid [extracellular] ⇌ N-(2-Methyl-3-Chloro-4-Metoxyphenyl)-Anthranilic Acid [periplasm]

485. Tolfenamic Acid diffusion extracellular to periplasm (TLF_Atex)
   Tolfenamic Acid [extracellular] ⇌ Tolfenamic Acid [periplasm]

486. Telmisartan Glucuronide diffusion extracellular to periplasm (TLMS_GLCtex)
   Telmisartan Glucuronide [extracellular] ⇌ Telmisartan Glucuronide [periplasm]

487. Telmisartan diffusion extracellular to periplasm (TLMStex)
   Telmisartan [extracellular] ⇌ Telmisartan [periplasm]

488. thiomethyl-conjugate-acetaminophen diffusion extracellular to periplasm (TMACMPtex)
   thiomethyl-conjugate-acetaminophen [extracellular] ⇌ thiomethyl-conjugate-acetaminophen [periplasm]

489. Tolcapone N-Acetyl Amino Glucuronide diffusion extracellular to periplasm (TOLCP_AC_GLCtex)
   Tolcapone N-Acetyl Amino Glucuronide [extracellular] ⇌ Tolcapone N-Acetyl Amino Glucuronide [periplasm]

490. Tolcapone N-Acetyl Amino Metabolite diffusion extracellular to periplasm (TOLCP_ACtex)
   Tolcapone N-Acetyl Amino Metabolite [extracellular] ⇌ Tolcapone N-Acetyl Amino Metabolite [periplasm]

491. Tolcapone Amine Glucuronide diffusion extracellular to periplasm (TOLCP_AM_GLCtex)
   Tolcapone Amine Glucuronide [extracellular] ⇌ Tolcapone Amine Glucuronide [periplasm]

492. Tolcapone Amine Derivative diffusion extracellular to periplasm (TOLCP_AMtex)
   Tolcapone Amine Derivative [extracellular] ⇌ Tolcapone Amine Derivative [periplasm]

493. Tolcapone 3-Beta-D-Glucuronide diffusion extracellular to periplasm (TOLCP_GLCtex)
   Tolcapone 3-Beta-D-Glucuronide [extracellular] ⇌ Tolcapone 3-Beta-D-Glucuronide [periplasm]

494. Tolcapone diffusion extracellular to periplasm (TOLCPtex)
   Tolcapone [extracellular] ⇌ Tolcapone [periplasm]

495. Tempol Hydroxylamine diffusion extracellular to periplasm (TPNOHtex)
   Tempol Hydroxylamine [extracellular] ⇌ Tempol Hydroxylamine [periplasm]

496. Tempol 1-O-Glucuronide And 4-O-Glucoside diffusion extracellular to periplasm (TPNO_1GLC_4Gtex)
   Tempol 1-O-Glucuronide And 4-O-Glucoside [extracellular] ⇌ Tempol 1-O-Glucuronide And 4-O-Glucoside [periplasm]

497. Tempol 4-O-Glucuronide diffusion extracellular to periplasm (TPNO_4GLCtex)
   Tempol 4-O-Glucuronide [extracellular] ⇌ Tempol 4-O-Glucuronide [periplasm]

498. Tempol 4-O-Glucoside diffusion extracellular to periplasm (TPNO_4Gtex)
   Tempol 4-O-Glucoside [extracellular] ⇌ Tempol 4-O-Glucoside [periplasm]

499. thiomethyl-sulphoxide-acetaminophen-glucuronide diffusion extracellular to periplasm (TSACMGLUCtex)
   thiomethyl-sulphoxide-acetaminophen-glucuronide [extracellular] ⇌ thiomethyl-sulphoxide-acetaminophen-glucuronide [periplasm]

500. tetradecanoate (n-C14:0) diffusion extracellular to periplasm (TTDCAtex)
   tetradecanoate (n-C14:0) [extracellular] ⇌ tetradecanoate (n-C14:0) [periplasm]

501. Tetradecanoate transport via proton symport, periplasmatic (TTDCAt2pp)
   H+ [periplasm] + tetradecanoate (n-C14:0) [periplasm] → H+ [cytoplasm] + tetradecanoate (n-C14:0) [cytoplasm]

502. uracil diffusion extracellular to periplasm (URAtex)
   uracil [extracellular] ⇌ uracil [periplasm]

503. uracil transport in via proton symport, periplasmatic (URAt2pp)
   H+ [periplasm] + uracil [periplasm] → H+ [cytoplasm] + uracil [cytoplasm]

504. Urea diffusion extracellular to periplasm (UREAtex)
   Urea [extracellular] ⇌ Urea [periplasm]

505. Urea Transport via Facilitate Diffusion, periplasmatic (UREAtpp)
   Urea [periplasm] ⇌ Urea [cytoplasm]

506. Uridine diffusion extracellular to periplasm (URItex)
   Uridine [extracellular] ⇌ Uridine [periplasm]

507. Uridine Transport in via Proton Symport Reversible, periplasmatic (URIt2rpp)
   H+ [periplasm] + Uridine [periplasm] ⇌ H+ [cytoplasm] + Uridine [cytoplasm]

508. Xanthine diffusion extracellular to periplasm (XANtex)
   Xanthine [extracellular] ⇌ Xanthine [periplasm]

509. xanthine transport in via proton symport, periplasmatic (XANt2pp)
   H+ [periplasm] + Xanthine [periplasm] → H+ [cytoplasm] + Xanthine [cytoplasm]

510. aldehydo-D-xylose diffusion extracellular to periplasm (XYL_Dtex)
   aldehydo-D-xylose [extracellular] ⇌ aldehydo-D-xylose [periplasm]

511. D-xylose transport via ABC system, periplasmatic (XYLabcpp)
   ATP [cytoplasm] + H2O [cytoplasm] + aldehydo-D-xylose [periplasm] → ADP [cytoplasm] + H+ [cytoplasm] + phosphate [cytoplasm] + aldehydo-D-xylose [cytoplasm]

512. D-Xylose Reversible Transport, periplasmatic (XYLtpp)
   aldehydo-D-xylose [periplasm] ⇌ aldehydo-D-xylose [cytoplasm]

513. Zinc diffusion extracellular to periplasm (ZN2tex)
   Zinc [extracellular] ⇌ Zinc [periplasm]

514. zinc transport via ABC system, periplasmatic (ZNabcpp), EC 3.6.3.5
   ATP [cytoplasm] + H2O [cytoplasm] + Zinc [periplasm] → ADP [cytoplasm] + H+ [cytoplasm] + phosphate [cytoplasm] + Zinc [cytoplasm]